Pathway: Acarbose and validamycin biosynthesis - Candidatus Njordibacter sp. Uisw_002
KEGG pathway njo00525
Organism: Candidatus Njordibacter sp. Uisw_002 (Prokaryotes > Bacteria > other Gammaproteobacteria > Njordibacter)
Genes are placed on KEGG's reference pathway by orthology. The organism may not use every step.
Only part of this genome's gene assignments is listed here.
Class: Metabolism > Biosynthesis of other secondary metabolites

Reactions:
  D-Glucose 1-phosphate => dTDP-glucose. dTTP + D-Glucose 1-phosphate <=> Diphosphate + dTDP-glucose (R02328, EC 2.7.7.24). Catalysed by glucose-1-phosphate thymidylyltransferase: rfbA (ABXT42_08460).
  dTDP-glucose => dTDP-4-oxo-6-deoxy-D-glucose. dTDP-glucose <=> dTDP-4-oxo-6-deoxy-D-glucose + H2O (R06513, EC 4.2.1.46). Catalysed by dTDP-glucose 4,6-dehydratase: rfbB (ABXT42_08465).
